Organism: Halothermothrix orenii H 168, genome GCF_000020485.1 (Clostridia); 6 of 9 orthologous groups of one pathway present.

- UbiA, 4-hydroxybenzoate polyprenyltransferase (COG0382; EC 2.5.1.39): HORE_RS07705 (WP_012636413.1, 287 aa)
  an all-trans-polyprenyl diphosphate + 4-hydroxybenzoate = a 4-hydroxy-3-(all-trans-polyprenyl)benzoate + diphosphate
- UbiD, 3-polyprenyl-4-hydroxybenzoate decarboxylase catalytic subunit (COG0043; EC 4.1.1.98): HORE_RS07710 (WP_012636414.1, 481 aa)
  a 4-hydroxy-3-(all-trans-polyprenyl)benzoate + H(+) = a 2-(all-trans-polyprenyl)phenol + CO2
- UbiX, 3-polyprenyl-4-hydroxybenzoate decarboxylase partner subunit (COG0163; EC 2.5.1.129): HORE_RS07700 (WP_012636412.1, 205 aa)
  dimethylallyl phosphate + FMNH2 = prenylated FMNH2 + phosphate
- AarF, Probable protein kinase of UbiI (COG0661): HORE_RS06390 (WP_012636157.1, 559 aa)
- UbiG, 2-polyprenyl-6-hydroxyphenol methylase (COG2227; EC 2.1.1.222): HORE_RS07060 (WP_012636290.1, 117 aa), HORE_RS12490 (WP_012636421.1, 276 aa)
  a 3-(all-trans-polyprenyl)benzene-1,2-diol + S-adenosyl-L-methionine = a 2-methoxy-6-(all-trans-polyprenyl)phenol + S-adenosyl-L-homocysteine + H(+)
- COQ7, Demethoxyubiquinone hydroxylase (COG2941; EC 1.14.99.60): HORE_RS00080 (WP_041605679.1, 154 aa)
  a 5-methoxy-2-methyl-3-(all-trans-polyprenyl)benzene-1,4-diol + AH2 + O2 = a 3-demethylubiquinol + A + H2O
Not found in this genome: UbiC (COG3161), UbiH (COG0654), COQ4 (COG5031)

Pathway or system: Ubiquinone biosynthesis.
